Organism: Musa balbisiana
Source: MbalbisianaCyc enzyme list, placed on PMN pathways by enzyme name (computationally predicted pathway/genome database)

Reaction steps:
1. L-glutamine + H2O => L-glutamate + ammonia + H+ (EC 3.5.1.38, 3.5.1.2)
   enzyme: glutaminase, encoded by ITC1587_BCHR2_G03722, ITC1587_BCHR10_G29254, ITC1587_BCHR9_G26356, ITC1587_BCHR2_G04100, ITC1587_BCHR5_G14652, ITC1587_BCHRUN_RANDOM_G34437, ITC1587_BCHR6_G16068, ITC1587_BCHR3_G07759, ITC1587_BCHR3_G07831, ITC1587_BCHR3_G06605, ITC1587_BCHR6_G16543, ITC1587_BCHR6_G16648, ITC1587_BCHR3_G08331, ITC1587_BCHR3_G08333, ITC1587_BCHRUN_RANDOM_G38528, ITC1587_BCHR7_G21197, ITC1587_BCHR7_G21199, ITC1587_BCHR6_G17978, ITC1587_BCHR6_G18417, ITC1587_BCHR8_G21818, ITC1587_BCHR7_G19218, ITC1587_BCHR4_G11479, ITC1587_BCHR8_G24231, ITC1587_BCHR8_G24496, ITC1587_BCHR8_G24822, ITC1587_BCHR1_G02304, ITC1587_BCHR1_G02780, ITC1587_BCHR9_G25390, ITC1587_BCHR9_G25455, ITC1587_BCHR9_G25806
2. L-glutamate + ATP => γ-L-glutamyl 5-phosphate + ADP (EC 2.7.2.11)
   enzyme: glutamate 5-kinase, encoded by ITC1587_BCHR10_G28441, ITC1587_BCHR8_G21683
3. γ-L-glutamyl 5-phosphate + NADPH + H+ => L-glutamate 5-semialdehyde + phosphate + NADP+ (EC 1.2.1.41)
   enzyme: glutamate-5-semialdehyde dehydrogenase, encoded by ITC1587_BCHR10_G28441, ITC1587_BCHR8_G21683
4. an electron-transfer quinone + L-proline [in] => an electron-transfer quinol + H+ [in] + (S)-1-pyrroline-5-carboxylate [in] (EC 1.5.5.2; location: inner membrane (sensu Gram-negative Bacteria))
   enzyme: proline dehydrogenase, encoded by ITC1587_BCHR5_G13945, ITC1587_BCHR11_G33930, ITC1587_BCHR11_G33931
5. H+ + H2O + (S)-1-pyrroline-5-carboxylate <=> L-glutamate 5-semialdehyde (spontaneous)
6. L-glutamate + L-glutamate 5-semialdehyde => L-ornithine + 2-oxoglutarate (EC 2.6.1.13)
   enzyme: ornithine aminotransferase, encoded by ITC1587_BCHR10_G31428, ITC1587_BCHR7_G19265
   follows step 3
7. H2O + L-arginine => urea + L-ornithine (EC 3.5.3.1)
   enzyme: arginase, encoded by ITC1587_BCHR4_G10311, ITC1587_BCHR4_G10312, ITC1587_BCHR5_G12951
8. L-ornithine + carbamoyl phosphate <=> H+ + L-citrulline + phosphate (EC 2.1.3.3)
   enzyme: ornithine carbamoyltransferase, encoded by ITC1587_BCHR6_G15580
   follows step 6

Genes (41): ITC1587_BCHR2_G03722, ITC1587_BCHR10_G29254, ITC1587_BCHR9_G26356, ITC1587_BCHR2_G04100, ITC1587_BCHR5_G14652, ITC1587_BCHRUN_RANDOM_G34437, ITC1587_BCHR6_G16068, ITC1587_BCHR3_G07759, ITC1587_BCHR3_G07831, ITC1587_BCHR3_G06605, ITC1587_BCHR6_G16543, ITC1587_BCHR6_G16648, ITC1587_BCHR3_G08331, ITC1587_BCHR3_G08333, ITC1587_BCHRUN_RANDOM_G38528, ITC1587_BCHR7_G21197, ITC1587_BCHR7_G21199, ITC1587_BCHR6_G17978, ITC1587_BCHR6_G18417, ITC1587_BCHR8_G21818, ITC1587_BCHR7_G19218, ITC1587_BCHR4_G11479, ITC1587_BCHR8_G24231, ITC1587_BCHR8_G24496, ITC1587_BCHR8_G24822, ITC1587_BCHR1_G02304, ITC1587_BCHR1_G02780, ITC1587_BCHR9_G25390, ITC1587_BCHR9_G25455, ITC1587_BCHR9_G25806, ITC1587_BCHR10_G28441, ITC1587_BCHR8_G21683, ITC1587_BCHR5_G13945, ITC1587_BCHR11_G33930, ITC1587_BCHR11_G33931, ITC1587_BCHR10_G31428, ITC1587_BCHR7_G19265, ITC1587_BCHR4_G10311, ITC1587_BCHR4_G10312, ITC1587_BCHR5_G12951, ITC1587_BCHR6_G15580

Pathway name: L-citrulline biosynthesis

Identifier: CITRULBIO-PWY
Pathway class: L-citrulline Biosynthesis
Linked pathways: L-proline -> L-proline biosynthesis I; L-glutamine -> L-glutamine biosynthesis I
Evidence in the reference record: computational

Summary (from the reference record of this pathway):
General Information: L-citrulline is a non-standard amino acid that is not normally incorporated into proteins during protein synthesis. The name citrulline was coined in 1930 from Citrullus lanatus var lanatus, the Latin name of the watermelon, from which it was first isolated. Citrulline might be an import metabolite involved in the shuttling of nitrogen between the mitochondrion and chloroplast. The existence of an ornithine-citrulline shuttle has been speculated. This shuttle would allow the safe transport of the toxic metabolite ammonia in the form of amino acids. The ornithine-citrulline shuttle also provides a means for the transport of carbon dioxide from mitochondria to plastids [PMID 16143558]. L-ornithine is an important precursor in the biosynthesis of polyamines. Note on the pathway's relevance in Arabidopsis: To the best of our knowledge, the pathway presented here has not been confirmed although all the steps of which it is composed have enzymes associated to them (experimentally demonstrated or not). For this reason, we have kept this pathway in the database until further evidence proves or disprove its existence. In plants, the conversion of L-glutamate to L-glutamate-5-semialdehyde is catalyzed by a bifunctional enzyme, δ1-pyrroline-5-carboxylate synthetase, that has both γ-glutamyl kinase and γ-glutamyl phosphate reductase activities [PMID 9223347].
